Pathway: Type II diabetes mellitus - Lemur catta (Ring-tailed lemur)
KEGG pathway lcat04930
Organism: Lemur catta (Ring-tailed lemur) (Eukaryotes > Animals > Mammals > Primates)
The steps and any description are KEGG's general ones. This genome's genes are matched to them by orthology.
Class: Human Diseases > Endocrine and metabolic disease

Insulin resistance is strongly associated with type II diabetes. "Diabetogenic" factors including FFA, TNFalpha and cellular stress induce insulin resistance through inhibition of IRS1 functions. Serine/threonine phosphorylation, interaction with SOCS, regulation of the expression, modification of the cellular localization, and degradation represent the molecular mechanisms stimulated by them. Various kinases (ERK, JNK, IKKbeta, PKCzeta, PKCtheta and mTOR) are involved in this process. The development of type II diabetes requires impaired beta-cell function. Chronic hyperglycemia has been shown to induce multiple defects in beta-cells. Hyperglycemia has been proposed to lead to large amounts of reactive oxygen species (ROS) in beta-cells, with subsequent damage to cellular components including PDX-1. Loss of PDX-1, a critical regulator of insulin promoter activity, has also been proposed as an important mechanism leading to beta-cell dysfunction. Although there is little doubt as to the importance of genetic factors in type II diabetes, genetic analysis is difficult due to complex interaction among multiple susceptibility genes and between genetic and environmental factors. Genetic studies have therefore given very diverse results. Kir6.2 and IRS are two of the candidate genes. It is known that Kir6.2 and IRS play central roles in insulin secretion and insulin signal transmission, respectively.

## Interactions and regulation (reference wiring, genes placed by orthology)
- Key: -> activation, -| inhibition, => induced expression, =| repressed expression, --- binding, -+- dissociation, ..> indirect effect, -/- lost interaction, ... state change.
- ADIPOQ ..> SLC2A4
- INS -> INSR
- INSR -> IRS1; IRS1 group (IRS1, IRS2, IRS4, 123631629 [IRS3])
- INSR ..> MAPK1/MAPK3
- IRS1 group -> PIK3CB group (PIK3CB, PIK3CA, PIK3CD, PIK3R2, PIK3R1, 123634187 [PIK3R1_2_3])
- PIK3CB group ..> SLC2A4; MTOR; PRKCZ
- PRKCZ -| IRS1 group (phosphorylation)
- MTOR -| IRS1 group (phosphorylation)
- IRS1 -> PIK3CB group
- MAPK1/MAPK3 ..> IRS1 group
- TNF ..> IKBKB; MAPK9/MAPK10/MAPK8; MTOR
- MAPK9/MAPK10/MAPK8 -| IRS1 group (phosphorylation)
- MAPK9/MAPK10/MAPK8 is linked to Fatty acid (relation type not given)
- IKBKB -| IRS1 group (phosphorylation)
- IKBKB is linked to Fatty acid (relation type not given)
- SOCS1 group (SOCS1, SOCS2, SOCS3, SOCS4) -| IRS1 group; INSR
- PRKCE/PRKCD -| IRS1 group (phosphorylation)
- PRKCE/PRKCD is linked to D-Glucose (relation type not given)
- PDX1 => INS
- ABCC8 is linked to ATP (relation type not given)
- ABCC8 ..> CACNA1A group (CACNA1A, CACNA1B, CACNA1C, CACNA1D, CACNA1E, CACNA1G)
- CACNA1A group is linked to INS via Calcium cation
- KCNJ11 is linked to ATP and Potassium cation (relation type not given)
- KCNJ11 ..> CACNA1A group
- MAFA => INS
- SLC2A2 is linked to D-Glucose (relation type not given)
- HK3 group (HK3, HK2, HKDC1, HK1, GCK) is linked to D-Glucose (relation type not given)
- HK3 group ..> PKM/PKLR
- PKM/PKLR is linked to Pyruvate (relation type not given)

## Genes
- HK3 (123623473): hexokinase-3 [K00844; EC 2.7.1.1]
- HK2 (123637096): hexokinase-2 [K00844; EC 2.7.1.1]
- HKDC1 (123650431): hexokinase HKDC1 isoform X1 [K00844; EC 2.7.1.1]
- HK1 (123650433): hexokinase-1 isoform X1 [K00844; EC 2.7.1.1]
- PKM (123623785): pyruvate kinase PKM isoform X1 [K00873; EC 2.7.1.40]
- PIK3CB (123629856): phosphatidylinositol 4,5-bisphosphate 3-kinase catalytic subunit beta isoform isoform X1 [K00922; EC 2.7.1.153]
- PIK3CA (123630278): phosphatidylinositol 4,5-bisphosphate 3-kinase catalytic subunit alpha isoform [K00922; EC 2.7.1.153]
- PIK3CD (123634506): phosphatidylinositol 4,5-bisphosphate 3-kinase catalytic subunit delta isoform [K00922; EC 2.7.1.153]
- 123634187: phosphatidylinositol 3-kinase regulatory subunit gamma [K02649]
- PIK3R2 (123639706): phosphatidylinositol 3-kinase regulatory subunit beta [K02649]
- PIK3R1 (123648578): phosphatidylinositol 3-kinase regulatory subunit alpha isoform X1 [K02649]
- TNF (123631724): tumor necrosis factor [K03156]
- CACNA1A (123637429): voltage-dependent P/Q-type calcium channel subunit alpha-1A isoform X1 [K04344]
- MAPK1 (123626228): mitogen-activated protein kinase 1 [K04371; EC 2.7.11.24]
- MAPK3 (123632778): mitogen-activated protein kinase 3 isoform X1 [K04371; EC 2.7.11.24]
- MAPK9 (123621799): mitogen-activated protein kinase 9 isoform X1 [K04440; EC 2.7.11.24]
- MAPK10 (123627295): mitogen-activated protein kinase 10 isoform X1 [K04440; EC 2.7.11.24]
- MAPK8 (123650465): mitogen-activated protein kinase 8 isoform X1 [K04440; EC 2.7.11.24]
- INS (123642915): insulin [K04526]
- INSR (123635850): insulin receptor isoform X1 [K04527; EC 2.7.10.1]
- SOCS1 (123632381): suppressor of cytokine signaling 1 [K04694]
- SOCS2 (123639443): suppressor of cytokine signaling 2 [K04695]
- SOCS3 (123620460): suppressor of cytokine signaling 3 [K04696]
- SOCS4 (123648892): suppressor of cytokine signaling 4 [K04697]
- CACNA1B (123646347): voltage-dependent N-type calcium channel subunit alpha-1B isoform X1 [K04849]
- CACNA1C (123640189): voltage-dependent L-type calcium channel subunit alpha-1C isoform X1 [K04850]
- CACNA1D (123623167): voltage-dependent L-type calcium channel subunit alpha-1D [K04851]
- CACNA1E (123627022): voltage-dependent R-type calcium channel subunit alpha-1E isoform X1 [K04852]
- CACNA1G (123620133): LOW QUALITY PROTEIN: voltage-dependent T-type calcium channel subunit alpha-1G [K04854]
- KCNJ11 (123642489): potassium inwardly-rectifying channel subfamily J member 11 [K05004]
- ABCC8 (123642490): ATP-binding cassette sub-family C member 8 isoform X1 [K05032]
- PRKCD (123623170): protein kinase C delta type isoform X1 [K06068; EC 2.7.11.13]
- IRS2 (123648877): insulin receptor substrate 2 [K07187]
- SLC2A4 (123650860): solute carrier family 2, facilitated glucose transporter member 4 isoform X1 [K07191]
- MTOR (123634479): serine/threonine-protein kinase mTOR [K07203; EC 2.7.11.1]
- IKBKB (123626609): inhibitor of nuclear factor kappa-B kinase subunit beta isoform X1 [K07209; EC 2.7.11.10]
- ADIPOQ (123630372): adiponectin [K07296]
- SLC2A2 (123630261): solute carrier family 2, facilitated glucose transporter member 2 [K07593]
- PDX1 (123648924): pancreas/duodenum homeobox protein 1 [K07594]
- MAFA (123644912): transcription factor MafA [K07595]
- PKLR (123634068): pyruvate kinase PKLR isoform X1 [K12406; EC 2.7.1.40]
- GCK (123647605): hexokinase-4 isoform X1 [K12407; EC 2.7.1.2]
- IRS1 (123643492): insulin receptor substrate 1 [K16172]
- 123631629: insulin receptor substrate 3 [K17445]
- IRS4 (123628131): insulin receptor substrate 4 [K17446]
- PRKCE (123636878): protein kinase C epsilon type isoform X1 [K18050; EC 2.7.11.13]
- PRKCZ (123635996): protein kinase C zeta type isoform X1 [K18952; EC 2.7.11.13]
